SERPINA5: predicted functional interactions
Reactome functional interaction network. Organism: Homo sapiens.

SERPINA5 has a predicted functional interaction (classifier score) with ACR (0.92).